A KEGG organism pathway
Organism: Nostoc piscinale (Prokaryotes > Bacteria > Cyanobacteriota > Nostoc)
Genes are placed on KEGG's reference pathway by orthology. The organism may not use every step.
Only part of this genome's gene assignments is listed here.

Reactions
  Oxaloacetate + Propanoyl-CoA <=> 2-Methylcitrate. 2-Methylcitrate + CoA <=> Propanoyl-CoA + Oxaloacetate + H2O (R00931, EC 2.3.3.5). Catalysed by 2-methylcitrate synthase: ACX27_03675.
  Propanoyl-CoA <=> Propionyladenylate. Propionyladenylate + CoA <=> AMP + Propanoyl-CoA (R00926, EC 6.2.1.1). Catalysed by acetyl-CoA synthetase: ACX27_11440.
  Propionyladenylate <=> Propanoate. ATP + Propanoate <=> Diphosphate + Propionyladenylate (R01354, EC 6.2.1.1). Catalysed by acetyl-CoA synthetase: ACX27_11440.
  Acetyl-CoA => Malonyl-CoA. ATP + Acetyl-CoA + HCO3- <=> ADP + Orthophosphate + Malonyl-CoA (R00742, EC 6.4.1.2). Catalysed by acetyl-CoA carboxylase, biotin carboxylase subunit: ACX27_30280; acetyl-CoA carboxylase carboxyl transferase subunit beta: ACX27_30090.
  Succinate <=> Succinyl-CoA. ATP + Succinate + CoA <=> ADP + Orthophosphate + Succinyl-CoA (R00405, EC 6.2.1.5). Catalysed by succinyl-CoA synthetase alpha subunit: ACX27_00380.

Name of this pathway: Propanoate metabolism - Nostoc piscinale
KEGG pathway npz00640
Class: Metabolism > Carbohydrate metabolism
